Organism: Fulvimonas soli. Proteins placed by automatic annotation (unreviewed entries).

Sub-pathway: phosphatidylglycerol from CDP-diacylglycerol
Step 2 of 2: phosphatidylglycerophosphatase (EC 3.1.3.27). Genes: C7456_105229 (A0A316I7H2)
  a 1,2-diacyl-sn-glycero-3-phospho-(1'-sn-glycero-3'-phosphate) + H2O = a 1,2-diacyl-sn-glycero-3-phospho-(1'-sn-glycerol) + phosphate [RHEA:33751]

Pathway: phosphatidylglycerol biosynthesis (phospholipid metabolism) in Fulvimonas soli.
